# Glutathione metabolism - Pseudomonas imrae
KEGG pathway pim00480
Organism: Pseudomonas imrae (Prokaryotes > Bacteria > other Gammaproteobacteria > Pseudomonas)
Projected from a reference pathway through KEGG orthologs, so not all of it need apply to this organism.
Only part of this genome's gene assignments is listed here.
Class: Metabolism > Metabolism of other amino acids

## Glutathione biosynthesis, glutamate => glutathione (module M00118, complete in this genome)
1) L-Glutamate => gamma-L-Glutamyl-L-cysteine. ATP + L-Glutamate + L-Cysteine <=> ADP + Orthophosphate + gamma-L-Glutamyl-L-cysteine (R00894, EC 6.3.2.2). Catalysed by glutamate---cysteine ligase: gshA (OQ460_02085).
2) gamma-L-Glutamyl-L-cysteine => Glutathione. ATP + gamma-L-Glutamyl-L-cysteine + Glycine <=> ADP + Orthophosphate + Glutathione (R00497, EC 6.3.2.3). Catalysed by glutathione synthase: gshB (OQ460_23925).

## Further reactions
* NADPH + Glutathione disulfide => NADP+ + Glutathione. 2 Glutathione + NADP+ <=> Glutathione disulfide + NADPH + H+ (R00115, EC 1.8.1.7). Catalysed by glutathione reductase (NADPH): gorA (OQ460_13110).
* Glutathione => Cys-Gly + L-Glutamate. Glutathione + H2O <=> Cys-Gly + L-Glutamate (R00494, EC 3.4.19.13). Catalysed by gamma-glutamyltranspeptidase / glutathione hydrolase: ggt (OQ460_05105), ggt (OQ460_13805).
* Cys-Gly => Glycine + L-Cysteine. Cys-Gly + H2O <=> L-Cysteine + Glycine (R00899, EC 3.4.11.2). Catalysed by aminopeptidase N: pepN (OQ460_11715).
* Glutathione + L-Amino acid => (5-L-Glutamyl)-L-amino acid + Cys-Gly. Glutathione + L-Amino acid <=> Cys-Gly + (5-L-Glutamyl)-L-amino acid (R01262, EC 2.3.2.2). Catalysed by gamma-glutamyltranspeptidase / glutathione hydrolase: ggt.
* R-S-Glutathione => R-S-Cysteinylglycine + L-Glutamate. R-S-Glutathione + H2O <=> R-S-Cysteinylglycine + L-Glutamate (R03916, EC 2.3.2.2). Catalysed by gamma-glutamyltranspeptidase / glutathione hydrolase: ggt.
* R-S-Cysteinylglycine => S-Substituted L-cysteine + Glycine. R-S-Cysteinylglycine + H2O <=> S-Substituted L-cysteine + Glycine (R04951, EC 3.4.11.2). Catalysed by aminopeptidase N: pepN.
* NADP+ => NADPH. 6-Phospho-D-gluconate + NADP+ <=> D-Ribulose 5-phosphate + CO2 + NADPH + H+ (R01528, EC 1.1.1.44). Catalysed by 6-phosphogluconate dehydrogenase: gnd (OQ460_11760).
* NADP+ => NADPH. beta-D-Glucose 6-phosphate + NADP+ <=> D-Glucono-1,5-lactone 6-phosphate + NADPH + H+ (R02736, EC 1.1.1.363, 1.1.1.49). Catalysed by glucose-6-phosphate 1-dehydrogenase: zwf (OQ460_07015), zwf (OQ460_11765).
* L-Ornithine => Putrescine. L-Ornithine <=> Putrescine + CO2 (R00670, EC 4.1.1.17). Catalysed by ornithine decarboxylase: OQ460_21435.

## Modules complete in this genome
* Glutathione biosynthesis, glutamate => glutathione (M00118)
